TCA cycle in Paraurantiacibacter namhicola JCM 16345

Genome GCF_001687545.1 (Alphaproteobacteria); 13 of 16 orthologous groups present.

- GltA, Citrate synthase (COG0372; EC 2.3.3.16): A6F65_RS08770 (WP_067787875.1, 428 aa)
  oxaloacetate + acetyl-CoA + H2O = citrate + CoA + H(+)
- AcnA, Aconitase A (COG1048; EC 4.2.1.3): A6F65_RS12480 (WP_067789485.1, 890 aa)
  citrate = D-threo-isocitrate
- Icd, Isocitrate dehydrogenase (COG0538; EC 1.1.1.42): A6F65_RS06860 (WP_067787127.1, 408 aa)
  D-threo-isocitrate + NADP(+) = 2-oxoglutarate + CO2 + NADPH
- LeuB, Isocitrate dehydrogenase (COG0473; EC 1.1.1.42): A6F65_RS06300 (WP_067786928.1, 352 aa)
  D-threo-isocitrate + NADP(+) = 2-oxoglutarate + CO2 + NADPH
- SucA, 2-oxoglutarate dehydrogenase complex, dehydrogenase (E1) component (COG0567; EC 1.2.4.2): A6F65_RS06600 (WP_067787038.1, 945 aa)
  N(6)-[(R)-lipoyl]-L-lysyl-[protein] + 2-oxoglutarate + H(+) = N(6)-[(R)-S(8)-succinyldihydrolipoyl]-L-lysyl-[protein] + CO2
- SucD, Succinyl-CoA synthetase, alpha subunit (COG0074; EC 6.2.1.5): A6F65_RS06605 (WP_067787040.1, 296 aa)
  succinate + ATP + CoA = succinyl-CoA + ADP + phosphate
- SucC, Succinyl-CoA synthetase, beta subunit (COG0045; EC 6.2.1.5): A6F65_RS01740 (WP_067785232.1, 399 aa)
  succinate + ATP + CoA = succinyl-CoA + ADP + phosphate
- SdhA, Succinate dehydrogenase, flavoprotein subunit (COG1053; EC 1.3.5.1): A6F65_RS07425 (WP_067787348.1, 606 aa)
  a quinone + succinate = fumarate + a quinol
- SdhB/FrdB, Succinate dehydrogenase, Fe-S protein subunit (COG0479; EC 1.3.5.1): A6F65_RS09005 (WP_067787975.1, 259 aa)
  a quinone + succinate = fumarate + a quinol
- TtdA, Fumarate hydratase class I, N-terminal domain (COG1951; EC 4.2.1.2): A6F65_RS02225 (WP_083989153.1, 506 aa)
  (S)-malate = fumarate + H2O
- FumA, Fumarate hydratase class I, C-terminal domain (COG1838; EC 4.2.1.2): A6F65_RS02225 (WP_083989153.1, 506 aa)
  (S)-malate = fumarate + H2O
- Mdh, Malate dehydrogenase (COG0039; EC 1.1.1.37): A6F65_RS06615 (WP_067787044.1, 324 aa)
  (S)-malate + NAD(+) = oxaloacetate + NADH + H(+)
- AllD, Malate dehydrogenase (COG2055; EC 1.1.1.37): A6F65_RS00560 (WP_067784598.1, 333 aa)
  (S)-malate + NAD(+) = oxaloacetate + NADH + H(+)
Not found in this genome: AcnB (COG1049), IcdM (COG2838), FumC (COG0114)
